Target: Stard3nl
Organism: Rattus norvegicus (translated from human by orthology)
Identifier: Q5U205

Regulation collected from pathway and interaction resources:
1. Phosphorylation at Ser193 by Prkca [KEA; PMID 12393907]
2. Phosphorylation at Ser210 by Csnk2a1 [KEA; PMID 12393907]